Biotin metabolism in Paeniclostridium sordellii R32462
Subsystem of AGORA2 Paeniclostridium sordellii R32462, a genome-scale metabolic model of Paeniclostridium sordellii R32462, version 2.01. It holds 5 reactions and 7 genes.
Reactions are grouped by the subsystem they have in other AGORA2 strains.

- L-alanine + H+ + Pimeloyl-CoA <=> 8-Amino-7-oxononanoate + CO2 + CoA in the cytoplasm. 8-amino-7-oxononanoate synthase (EC 2.3.1.47), encoded by Paeniclostridium_sordellii_R32462__.RAST.CDS.322. MetaNetX MNXR733.
- 8-Amino-7-oxononanoate + S-Adenosyl-L-methionine <=> S-Adenosyl-4-methylthio-2-oxobutanoate + 7,8-Diaminononanoate in the cytoplasm. adenosylmethionine-8-amino-7-oxononanoate transaminase (EC 2.6.1.62), encoded by Paeniclostridium_sordellii_R32462__.RAST.CDS.1369. MetaNetX MNXR700.
- ATP + CO2 + 7,8-Diaminononanoate => ADP + Dethiobiotin + 3 H+ + phosphate in the cytoplasm. dethiobiotin synthase (EC 6.3.3.3), encoded by Paeniclostridium_sordellii_R32462__.RAST.CDS.1370. MetaNetX MNXR1455.
- S-Adenosyl-L-methionine + Dethiobiotin + Sulfur => Biotin + 5-Deoxyadenosine + H+ + L-methionine in the cytoplasm. Biotin synthase (EC 2.8.1.6), encoded by Paeniclostridium_sordellii_R32462__.RAST.CDS.1371. MetaNetX MNXR81823.
- Holocarboxylase (biotin covalent bound to Lys residue of apoC) + ATP + Bicarbonate => ADP + Carboxybiotin-carboxyl-carrier protein + H+ + phosphate in the cytoplasm. biotin-carboxyl-carrier-protein:carbon-dioxide ligase (ADP-forming), encoded by Paeniclostridium_sordellii_R32462__.RAST.CDS.3234 and unknown gene and Paeniclostridium_sordellii_R32462__.RAST.CDS.910 and Paeniclostridium_sordellii_R32462__.RAST.CDS.911.

Genes: Paeniclostridium_sordellii_R32462__.RAST.CDS.1369, Paeniclostridium_sordellii_R32462__.RAST.CDS.322, Paeniclostridium_sordellii_R32462__.RAST.CDS.3234, Paeniclostridium_sordellii_R32462__.RAST.CDS.910, Paeniclostridium_sordellii_R32462__.RAST.CDS.911, Paeniclostridium_sordellii_R32462__.RAST.CDS.1371, Paeniclostridium_sordellii_R32462__.RAST.CDS.1370